Organism: Methanobrevibacter filiformis. Proteins placed by automatic annotation (unreviewed entries).

Sub-pathway: (S)-dihydroorotate from bicarbonate
Step 1 of 3: carbamoyl-phosphate synthase (glutamine-hydrolyzing) (EC 6.3.5.5); glutaminase (EC 3.5.1.2). Genes: carA (MBFIL_18320, A0A165Z5J6)
  hydrogencarbonate + L-glutamine + 2 ATP + H2O = carbamoyl phosphate + L-glutamate + 2 ADP + phosphate + 2 H(+) [RHEA:18633]
  L-glutamine + H2O = L-glutamate + NH4(+) [RHEA:15889]
Step 1 of 3: carbamoyl-phosphate synthase (glutamine-hydrolyzing) (EC 6.3.5.5); carbamoyl-phosphate synthase (ammonia) (EC 6.3.4.16). Genes: carB_2 (MBFIL_18310, A0A162FAI8)
  hydrogencarbonate + L-glutamine + 2 ATP + H2O = carbamoyl phosphate + L-glutamate + 2 ADP + phosphate + 2 H(+) [RHEA:18633]
  hydrogencarbonate + NH4(+) + 2 ATP = carbamoyl phosphate + 2 ADP + phosphate + 2 H(+) [RHEA:18029]
Step 2 of 3: aspartate carbamoyltransferase (EC 2.1.3.2). Genes: pyrB (MBFIL_10930, A0A166CA88)
  carbamoyl phosphate + L-aspartate = N-carbamoyl-L-aspartate + phosphate + H(+) [RHEA:20013]
Step 3 of 3: dihydroorotase (EC 3.5.2.3). Genes: lhyD (MBFIL_02930, A0A166F1H1)
  (S)-dihydroorotate + H2O = N-carbamoyl-L-aspartate + H(+) [RHEA:24296]

Sub-pathway: UMP from orotate
Step 1 of 2: orotate phosphoribosyltransferase (EC 2.4.2.10). Genes: pyrE_2 (MBFIL_15630, A0A165ZQB3)
  orotidine 5'-phosphate + diphosphate = orotate + 5-phospho-alpha-D-ribose 1-diphosphate [RHEA:10380]
Step 2 of 2: orotidine-5'-phosphate decarboxylase (EC 4.1.1.23). Genes: MBFIL_06120 (A0A166DM71)
  orotidine 5'-phosphate + H(+) = UMP + CO2 [RHEA:11596]

Not placed at a step:
Member. Genes: pyrD_2 (MBFIL_11760, A0A166APN6)
  (S)-dihydroorotate + A = orotate + AH2 [RHEA:18073]

Pathway: UMP biosynthesis via de novo pathway (pyrimidine metabolism) in Methanobrevibacter filiformis.
